Protein processing in endoplasmic reticulum - Desulfonema magnum
KEGG pathway dmm04141
Organism: Desulfonema magnum (Prokaryotes > Bacteria > Thermodesulfobacteriota > Desulfonema)
Projected from a reference pathway through KEGG orthologs, so not all of it need apply to this organism.
Class: Genetic Information Processing > Folding, sorting and degradation

The endoplasmic reticulum (ER) is a subcellular organelle where proteins are folded with the help of lumenal chaperones. Newly synthesized peptides enter the ER via the sec61 pore and are glycosylated. Correctly folded proteins are packaged into transport vesicles that shuttle them to the Golgi complex. Misfolded proteins are retained within the ER lumen in complex with molecular chaperones. Proteins that are terminally misfolded bind to BiP and are directed toward degradation through the proteasome in a process called ER-associated degradation (ERAD). Accumulation of misfolded proteins in the ER causes ER stress and activates a signaling pathway called the unfolded protein response (UPR). In certain severe situations, however, the protective mechanisms activated by the UPR are not sufficient to restore normal ER function and cells die by apoptosis.

[Genes]
* htpG (dnm_049240): Chaperone protein [K04079]
* dnm_037480: Heat shock protein, Hsp 20 family [K13993]
* dnm_062160: Heat shock protein, Hsp 20 family [K13993]
* dnm_062170: Heat shock protein, Hsp 20 family [K13993]
* dnm_062180: Heat shock protein, Hsp 20 family [K13993]
* dnm_062190: Heat shock protein, Hsp 20 family [K13993]
* dnm_062200: Heat shock protein, Hsp 20 family [K13993]
